# Biotin metabolism - Octadecabacter temperatus
KEGG pathway otm00780
Organism: Octadecabacter temperatus (Prokaryotes > Bacteria > Alphaproteobacteria > Octadecabacter)
Projected from a reference pathway through KEGG orthologs, so not all of it need apply to this organism.
Class: Metabolism > Metabolism of cofactors and vitamins

Pimeloyl-ACP biosynthesis, BioC-BioH pathway, malonyl-ACP => pimeloyl-ACP (module M00572, partly present):
1) Malonyl-[acyl-carrier protein] => Malonyl-[acp] methyl ester. Reaction R09543. No gene is listed for this step.
2) Malonyl-[acp] methyl ester => 3-Ketoglutaryl-[acp] methyl ester. Malonyl-[acp] methyl ester + Malonyl-[acyl-carrier protein] <=> 3-Ketoglutaryl-[acp] methyl ester + CO2 + Acyl-carrier protein (R10115, EC 2.3.1.179, 2.3.1.41). Catalysed by 3-oxoacyl-[acyl-carrier-protein] synthase I: fabB (OSB_24670); 3-oxoacyl-[acyl-carrier-protein] synthase II: fabF_2 (OSB_19580).
3) 3-Ketoglutaryl-[acp] methyl ester => 3-Hydroxyglutaryl-[acp] methyl ester. 3-Ketoglutaryl-[acp] methyl ester + NADPH + H+ <=> 3-Hydroxyglutaryl-[acp] methyl ester + NADP+ (R10116, EC 1.1.1.100). Catalysed by 3-oxoacyl-[acyl-carrier protein] reductase: fabG_1 (OSB_19610), fabG_2 (OSB_20420), ycdF_2 (OSB_21240), fabG_3 (OSB_23450).
4) 3-Hydroxyglutaryl-[acp] methyl ester => Enoylglutaryl-[acp] methyl ester. 3-Hydroxyglutaryl-[acp] methyl ester <=> Enoylglutaryl-[acp] methyl ester + H2O (R10117, EC 4.2.1.59). Catalysed by 3-hydroxyacyl-[acyl-carrier-protein] dehydratase: fabZ (OSB_13930).
5) Enoylglutaryl-[acp] methyl ester => Glutaryl-[acp] methyl ester. Enoylglutaryl-[acp] methyl ester + NADPH + H+ <=> Glutaryl-[acp] methyl ester + NADP+ (R10118, EC 1.3.1.10). Catalysed by enoyl-[acyl-carrier protein] reductase I: fabI_1 (OSB_16470), fabI_2 (OSB_24680).
6) Glutaryl-[acp] methyl ester => 3-Ketopimeloyl-[acp] methyl ester. Glutaryl-[acp] methyl ester + Malonyl-[acyl-carrier protein] <=> 3-Ketopimeloyl-[acp] methyl ester + CO2 + Acyl-carrier protein (R10119, EC 2.3.1.179, 2.3.1.41). Catalysed by 3-oxoacyl-[acyl-carrier-protein] synthase I: fabB; 3-oxoacyl-[acyl-carrier-protein] synthase II: fabF_2.
7) 3-Ketopimeloyl-[acp] methyl ester => 3-Hydroxypimeloyl-[acp] methyl ester. 3-Ketopimeloyl-[acp] methyl ester + NADPH + H+ <=> 3-Hydroxypimeloyl-[acp] methyl ester + NADP+ (R10120, EC 1.1.1.100). Catalysed by 3-oxoacyl-[acyl-carrier protein] reductase: fabG_1, fabG_2, ycdF_2, fabG_3.
8) 3-Hydroxypimeloyl-[acp] methyl ester => Enoylpimeloyl-[acp] methyl ester. 3-Hydroxypimeloyl-[acp] methyl ester <=> Enoylpimeloyl-[acp] methyl ester + H2O (R10121, EC 4.2.1.59). Catalysed by 3-hydroxyacyl-[acyl-carrier-protein] dehydratase: fabZ.
9) Enoylpimeloyl-[acp] methyl ester => Pimeloyl-[acyl-carrier protein] methyl ester. Enoylpimeloyl-[acp] methyl ester + NADPH + H+ <=> Pimeloyl-[acyl-carrier protein] methyl ester + NADP+ (R10122, EC 1.3.1.10). Catalysed by enoyl-[acyl-carrier protein] reductase I: fabI_1, fabI_2.
10) Pimeloyl-[acyl-carrier protein] methyl ester => Pimeloyl-[acyl-carrier protein]. Reaction R09725. No gene is listed for this step.

Further reactions:
Biotin => Biotinyl-5'-AMP. ATP + Biotin <=> Diphosphate + Biotinyl-5'-AMP (R01074, EC 6.3.4.15). Catalysed by BirA family transcriptional regulator, biotin operon repressor / biotin---[acetyl-CoA-carboxylase] ligase: birA (OSB_20510).
Biotinyl-5'-AMP => Holo-[carboxylase]. Biotinyl-5'-AMP + Apo-[carboxylase] <=> AMP + Holo-[carboxylase] (R05145, EC 6.3.4.15). Catalysed by BirA family transcriptional regulator, biotin operon repressor / biotin---[acetyl-CoA-carboxylase] ligase: birA.
Biotin sulfoxide => Biotin. Biotin sulfoxide + NADPH + H+ <=> Biotin + NADP+ + H2O (R10127, EC 1.-.-.-). Catalysed by biotin/methionine sulfoxide reductase: dmsA (OSB_15840).
